A KEGG organism pathway
Organism: Patella vulgata (common limpet) (Eukaryotes > Animals > other Protostomes > Mollusks)
Projected from a reference pathway through KEGG orthologs, so not all of it need apply to this organism.
Only part of this genome's gene assignments is listed here.

Genes
  126832186: tumor necrosis factor receptor superfamily member 16 [K02583]
  126830954: neural cell adhesion molecule 1 isoform X1 [K06491]
  126809362: NPC intracellular cholesterol transporter 1 [K12385]
  126818080: patched domain-containing protein 3 [K12385]

Name of this pathway: Virion - Ebolavirus, Lyssavirus and Morbillivirus - Patella vulgata (common limpet)
KEGG pathway pvul03265
Class: Genetic Information Processing > Information processing in viruses
